Inorganic Ion Transport and Metabolism in Caballeronia glebae
Subsystem of EMBL GEMs Caballeronia glebae, a genome-scale metabolic model of Caballeronia glebae. It holds 39 reactions and 32 genes.
The model file names no subsystems; reactions are grouped by the subsystem or pathway that their identifiers have in BiGG, VMH, KEGG or MetaCyc, so a group may be only a fragment of its pathway.

1. Calcium / sodium antiporter (1:1)
   Calcium [cytosol] + Sodium [periplasm] ⇌ Sodium [cytosol] + Calcium [periplasm]
   Genes: WP_086966070.1

2. Chloride transport out via proton antiport (2:1) (periplasm)
   H+ [cytosol] + 2 Chloride [periplasm] → 2 Chloride [cytosol] + H+ [periplasm]
   Genes: WP_086969969.1 or WP_086971628.1

3. Cobalt (Co+2) transport out via proton antiport (periplasm)
   Co2+ [cytosol] + H+ [periplasm] → H+ [cytosol] + Co2+ [periplasm]
   Genes: WP_086969865.1 or WP_086970895.1

4. FMNH2-dependent monooxygenase, EC 1.14.14.5
   Reduced FMN + Isethionic acid + O2 → FMN + Glycolaldehyde + H+ + H2O + Sulfite  (cytosol)
   Genes: WP_086968470.1

5. FMNH2-dependent monooxygenase (methanesulfonate), EC 1.14.14.5
   Reduced FMN + Methanesulfonate + O2 → Formaldehyde + FMN + H+ + H2O + Sulfite  (cytosol)
   Genes: WP_086968470.1

6. FMNH2-dependent monooxygenase (ethanesulfonate)
   Ethanesulfonate + Reduced FMN + O2 → Acetaldehyde + FMN + H+ + H2O + Sulfite  (cytosol)
   Genes: WP_086968470.1

7. FMNH2-dependent monooxygenase (butanesulfonate), EC 1.14.14.5
   Butanesulfonate + Reduced FMN + O2 → Butanal + FMN + H+ + H2O + Sulfite  (cytosol)
   Genes: WP_086968470.1

8. FMNH2-dependent monooxygenase (sulfoacetate)
   Reduced FMN + O2 + Sulfoacetate → FMN + Glyoxylate + H+ + H2O + Sulfite  (cytosol)
   Genes: WP_086968470.1

9. Ferric-dicitrate transport via ABC system (periplasm)
   ATP [cytosol] + H2O [cytosol] + Fe(III)hydroxamate [periplasm] → ADP [cytosol] + Fe(III)hydroxamate [cytosol] + H+ [cytosol] + Phosphate [cytosol]

10. Fe(III)hydroxamate reductase
   2 Fe(III)hydroxamate + Reduced riboflavin → 2 Fe2+ + 2 Fe(III)hydoxamate, unloaded + 2 H+ + Riboflavin  (cytosol)

11. Iron (Fe+2) transport out via proton antiport (periplasm)
   Fe2+ [cytosol] + H+ [periplasm] → H+ [cytosol] + Fe2+ [periplasm]
   Genes: WP_086970895.1

12. Iron (II) transport via ABC system (periplasm)
   ATP [cytosol] + H2O [cytosol] + Fe2+ [periplasm] → ADP [cytosol] + Fe2+ [cytosol] + H+ [cytosol] + Phosphate [cytosol]
   Genes: WP_086970028.1

13. Fe(III)hydroxamate unloaded secretion
   Fe(III)hydoxamate, unloaded [cytosol] + H+ [periplasm] → H+ [cytosol] + Fe(III)hydoxamate, unloaded [periplasm]

14. Fe(III)hydroxamate unloaded secretion (extracellular)
   Fe(III)hydoxamate, unloaded [periplasm] + H+ [periplasm] → H+ [cytosol] + Fe(III)hydoxamate, unloaded [extracellular space]

15. Enterochelin transport (secretion periplasm)
   Enterochelin [periplasm] + H+ [periplasm] → H+ [cytosol] + Enterochelin [extracellular space]
   Genes: WP_086965039.1 or WP_086966274.1

16. Ferroxamine transport via ABC system (periplasm)
   ATP [cytosol] + H2O [cytosol] + Ferroxamine [periplasm] → ADP [cytosol] + Ferroxamine [cytosol] + H+ [cytosol] + Phosphate [cytosol]

17. Ferroxamine reductase
   2 Ferroxamine + Reduced riboflavin → 2 Fe2+ + 2 Ferroxamine minus Fe(3) + 2 H+ + Riboflavin  (cytosol)

18. Ferroxamine (minus Fe3) secretion (to periplasm)
   Ferroxamine minus Fe(3) [cytosol] + H+ [periplasm] → H+ [cytosol] + Ferroxamine minus Fe(3) [periplasm]

19. Ferroxamine (minus Fe3) secretion (to extracellular)
   Ferroxamine minus Fe(3) [periplasm] + H+ [periplasm] → H+ [cytosol] + Ferroxamine minus Fe(3) [extracellular space]

20. Magnesium (Mg+2) ABC transporter (ubtake, periplasm), EC 3.6.3.2
   ATP [cytosol] + H2O [cytosol] + Magnesium [periplasm] → ADP [cytosol] + H+ [cytosol] + Magnesium [cytosol] + Phosphate [cytosol]
   Genes: WP_086973831.1

21. Manganese (Mn+2) transport out via proton antiport (periplasm)
   Mn2+ [cytosol] + H+ [periplasm] → H+ [cytosol] + Mn2+ [periplasm]
   Genes: WP_086969865.1 or WP_086970895.1

22. Molybdate transport via ABC system (periplasm), EC 3.6.3.29
   ATP [cytosol] + H2O [cytosol] + Molybdate [periplasm] → ADP [cytosol] + H+ [cytosol] + Molybdate [cytosol] + Phosphate [cytosol]
   Genes: (WP_086972755.1 and WP_086972756.1 and WP_096031470.1) or (WP_086966892.1 and WP_086966893.1 and WP_086966894.1 and WP_086966895.1)

23. Ammonia reversible transport (periplasm)
   Ammonium [periplasm] ⇌ Ammonium [cytosol]
   Genes: WP_086966006.1 (can also be spontaneous)

24. Nickle (Ni+2) transport out via proton antiport (periplasm)
   Nickel [cytosol] + H+ [periplasm] → H+ [cytosol] + Nickel [periplasm]
   Genes: WP_086969865.1 or WP_086970895.1

25. O2 transport via diffusion (periplasm)
   O2 [periplasm] ⇌ O2 [cytosol]
   Genes: none (spontaneous)

26. Phosphate reversible transport via symport (periplasm)
   H+ [periplasm] + Phosphate [periplasm] ⇌ H+ [cytosol] + Phosphate [cytosol]
   Genes: WP_086966878.1 or WP_086971803.1

27. Phosphate transport via ABC system (uptake, periplasm), EC 3.6.3.27
   ATP [cytosol] + H2O [cytosol] + Phosphate [periplasm] → ADP [cytosol] + H+ [cytosol] + 2 Phosphate [cytosol]
   Genes: WP_086966274.1 and WP_086966275.1 and WP_086966276.1 and WP_086966277.1

28. Sulfate transport via ABC system (periplasm), EC 3.6.3.25
   ATP [cytosol] + H2O [cytosol] + Sulfate [periplasm] → ADP [cytosol] + H+ [cytosol] + Phosphate [cytosol] + Sulfate [cytosol]
   Genes: (WP_086972755.1 and WP_086972756.1 and WP_096031470.1) or (WP_086966892.1 and WP_086966893.1 and WP_086966894.1 and WP_086966895.1)

29. Thiosulfate transport via ABC system (periplasm), EC 3.6.3.25
   ATP [cytosol] + H2O [cytosol] + Thiosulfate [periplasm] → ADP [cytosol] + H+ [cytosol] + Phosphate [cytosol] + Thiosulfate [cytosol]
   Genes: WP_086966892.1 and WP_086966893.1 and WP_086966894.1 and WP_086966895.1

30. Zinc (Zn+2) transport out via proton antiport (periplasm)
   Zinc [cytosol] + H+ [periplasm] → H+ [cytosol] + Zinc [periplasm]
   Genes: WP_086969865.1 or WP_086970895.1

31. Cadmium (Cd+2) transport out via proton antiport (periplasm)
   Cadmium [cytosol] + H+ [periplasm] → H+ [cytosol] + Cadmium [periplasm]
   Genes: WP_086969865.1 or WP_086970895.1

32. Cadmium (+2) transport in via permease (no H+)
   Cadmium [periplasm] → Cadmium [cytosol]

33. Copper (Cu+2) ABC transporter (periplasm), EC 3.6.3.4
   ATP [cytosol] + Cu2+ [cytosol] + H2O [cytosol] → ADP [cytosol] + H+ [cytosol] + Phosphate [cytosol] + Cu2+ [periplasm]
   Genes: WP_096031458.1

34. Copper transport in via permease (no H+)
   Cu2+ [periplasm] → Cu2+ [cytosol]

35. Potassium ABC transporter (periplasm), EC 3.6.3.12
   ATP [cytosol] + H2O [cytosol] + Potassium [periplasm] → ADP [cytosol] + H+ [cytosol] + Potassium [cytosol] + Phosphate [cytosol]
   Genes: WP_086972654.1 and WP_086972690.1 and WP_086972691.1

36. Potassium transport out via proton antiport (periplasm)
   Potassium [cytosol] + H+ [periplasm] → H+ [cytosol] + Potassium [periplasm]
   Genes: WP_086969850.1 or WP_086972174.1

37. Potassium transport in via proton symport (periplasm)
   H+ [periplasm] + Potassium [periplasm] → H+ [cytosol] + Potassium [cytosol]
   Genes: WP_086973507.1

38. Nitrite transport in via proton symport, reversible (periplasm)
   H+ [periplasm] + Nitrite [periplasm] ⇌ H+ [cytosol] + Nitrite [cytosol]
   Genes: WP_086971130.1

39. Nitrate transport in via nitrite antiport (periplasm)
   Nitrite [cytosol] + Nitrate [periplasm] → Nitrate [cytosol] + Nitrite [periplasm]
   Genes: WP_086972326.1